MapMan bin: RNA biosynthesis > transcriptional regulation > WRKY transcription factor activity > WRKY-regulatory transcriptional co-factor (VQ)
Species: Tarenaya hassleriana
Database: MapMan bin assignment (PLAZA 5.0)
Identifier: 15.5.22.2
Parent bin: RNA biosynthesis > transcriptional regulation > WRKY transcription factor activity

Genes assigned to this bin (13):
THA.LOC104806709, THA.LOC104812612, THA.LOC104820551, THA.LOC104810686, THA.LOC104810463, THA.LOC104815557, THA.LOC104811865, THA.LOC104799925, THA.LOC104814442, THA.LOC104814216, THA.LOC104800143, THA.LOC104818084, THA.LOC104807950
